Purine biosynthesis in Aquisalimonas 2447

Genome GCF_012044895.1 (Gammaproteobacteria); 16 of 20 orthologous groups present.

- PurF, Glutamine phosphoribosylpyrophosphate amidotransferase (COG0034; EC 2.4.2.14): KU884_RS05460 (WP_167781667.1, 503 aa)
  5-phospho-beta-D-ribosylamine + L-glutamate + diphosphate = 5-phospho-alpha-D-ribose 1-diphosphate + L-glutamine + H2O
- PurD, Phosphoribosylamine-glycine ligase (COG0151; EC 6.3.4.13): KU884_RS15500 (WP_167783469.1, 427 aa)
  5-phospho-beta-D-ribosylamine + glycine + ATP = N(1)-(5-phospho-beta-D-ribosyl)glycinamide + ADP + phosphate + H(+)
- PurN, Folate-dependent phosphoribosylglycinamide formyltransferase (COG0299; EC 2.1.2.2): KU884_RS05620 (WP_167781695.1, 222 aa)
  N(1)-(5-phospho-beta-D-ribosyl)glycinamide + (6R)-10-formyltetrahydrofolate = N(2)-formyl-N(1)-(5-phospho-beta-D-ribosyl)glycinamide + (6S)-5,6,7,8-tetrahydrofolate + H(+)
- PurU, Formyltetrahydrofolate hydrolase (COG0788; EC 3.5.1.10): KU884_RS01865 (WP_167781024.1, 285 aa)
  (6R)-10-formyltetrahydrofolate + H2O = (6S)-5,6,7,8-tetrahydrofolate + formate + H(+)
- PurL1, Phosphoribosylformylglycinamidine (FGAM) synthase, synthetase domain (COG0046; EC 6.3.5.3): KU884_RS02390 (WP_167781124.1, 1296 aa)
  N(2)-formyl-N(1)-(5-phospho-beta-D-ribosyl)glycinamide + L-glutamine + ATP + H2O = 2-formamido-N(1)-(5-O-phospho-beta-D-ribosyl)acetamidine + L-glutamate + ADP + phosphate + H(+)
- PurL2, Phosphoribosylformylglycinamidine (FGAM) synthase, glutamine amidotransferase domain (COG0047; EC 6.3.5.3): KU884_RS02390 (WP_167781124.1, 1296 aa)
  N(2)-formyl-N(1)-(5-phospho-beta-D-ribosyl)glycinamide + L-glutamine + ATP + H2O = 2-formamido-N(1)-(5-O-phospho-beta-D-ribosyl)acetamidine + L-glutamate + ADP + phosphate + H(+)
- PurM, Phosphoribosylaminoimidazole (AIR) synthetase (COG0150; EC 6.3.3.1): KU884_RS05625 (WP_254432185.1, 352 aa)
  2-formamido-N(1)-(5-O-phospho-beta-D-ribosyl)acetamidine + ATP = 5-amino-1-(5-phospho-beta-D-ribosyl)imidazole + ADP + phosphate + H(+)
- PurK, Phosphoribosylaminoimidazole carboxylase (NCAIR synthetase) (COG0026; EC 6.3.4.18): KU884_RS17230 (WP_167783768.1, 381 aa)
  5-amino-1-(5-phospho-beta-D-ribosyl)imidazole + hydrogencarbonate + ATP = 5-carboxyamino-1-(5-phospho-D-ribosyl)imidazole + ADP + phosphate + 2 H(+)
- PurE, Phosphoribosylcarboxyaminoimidazole (NCAIR) mutase (COG0041; EC 5.4.99.18): KU884_RS17235 (WP_167783769.1, 162 aa)
  5-carboxyamino-1-(5-phospho-D-ribosyl)imidazole + H(+) = 5-amino-1-(5-phospho-D-ribosyl)imidazole-4-carboxylate
- PurC, Phosphoribosylaminoimidazole-succinocarboxamide (SAICAR) synthase (COG0152; EC 6.3.2.6): KU884_RS02650 (WP_167784086.1, 300 aa)
  5-amino-1-(5-phospho-D-ribosyl)imidazole-4-carboxylate + L-aspartate + ATP = (2S)-2-[5-amino-1-(5-phospho-beta-D-ribosyl)imidazole-4-carboxamido]succinate + ADP + phosphate + 2 H(+)
- PurB, Adenylosuccinate lyase (COG0015; EC 4.3.2.2): KU884_RS09820 (WP_167782481.1, 455 aa)
  (1) N(6)-(1,2-dicarboxyethyl)-AMP = fumarate + AMP. (2) (2S)-2-[5-amino-1-(5-phospho-beta-D-ribosyl)imidazole-4-carboxamido]succinate = 5-amino-1-(5-phospho-beta-D-ribosyl)imidazole-4-carboxamide + fumarate
- PurH, Phosphoribosylaminoimidazolecarboxamide formyltransferase (AICAR transformylase) (COG0138; EC 2.1.2.3): KU884_RS15505 (WP_167783470.1, 526 aa)
  (6R)-10-formyltetrahydrofolate + 5-amino-1-(5-phospho-beta-D-ribosyl)imidazole-4-carboxamide = 5-formamido-1-(5-phospho-D-ribosyl)imidazole-4-carboxamide + (6S)-5,6,7,8-tetrahydrofolate
- PurA, Adenylosuccinate synthase (COG0104; EC 6.3.4.4): KU884_RS12905 (WP_167783004.1, 433 aa)
  IMP + L-aspartate + GTP = N(6)-(1,2-dicarboxyethyl)-AMP + GDP + phosphate + 2 H(+)
- GuaB, IMP dehydrogenase/GMP reductase (COG0516; EC 1.1.1.205): KU884_RS07885 (WP_167782140.1, 487 aa)
  IMP + NAD(+) + H2O = XMP + NADH + H(+)
- GuaA1, GMP synthase, glutamine amidotransferase domain (COG0518; EC 6.3.5.2): KU884_RS07890 (WP_167782141.1, 525 aa)
  XMP + L-glutamine + ATP + H2O = GMP + L-glutamate + AMP + diphosphate + 2 H(+)
- GuaA2, GMP synthase, PP-ATPase domain/subunit (COG0519; EC 6.3.5.2): KU884_RS07890 (WP_167782141.1, 525 aa)
  XMP + L-glutamine + ATP + H2O = GMP + L-glutamate + AMP + diphosphate + 2 H(+)
Not found in this genome: PurT (COG0027), PurS (COG1828), PurP (COG1759), PurO (COG3363)
